Organism: Litorivita pollutaquae. Proteins placed by automatic annotation (unreviewed entries).

Sub-pathway: L-homocysteine from S-adenosyl-L-homocysteine
Step 1 of 1: adenosylhomocysteinase (EC 3.13.2.1). Genes: ahcY (DI396_08935, A0A2V4MM13)
  S-adenosyl-L-homocysteine + H2O = L-homocysteine + adenosine [RHEA:21708]

Pathway: L-homocysteine biosynthesis (amino-acid biosynthesis) in Litorivita pollutaquae.
